IMP biosynthesis via de novo pathway in Spiroplasma sabaudiense Ar-1343

Class: Purine metabolism. Proteins placed by automatic annotation (unreviewed entries).

Sub-pathway: 5-amino-1-(5-phospho-D-ribosyl)imidazole-4-carboxamide from 5-amino-1-(5-phospho-D-ribosyl)imidazole-4-carboxylate
Step 2 of 2: adenylosuccinate lyase (EC 4.3.2.2). Genes: purB (SSABA_v1c08360, W6ABN2)
  (2S)-2-[5-amino-1-(5-phospho-beta-D-ribosyl)imidazole-4-carboxamido]succinate = 5-amino-1-(5-phospho-beta-D-ribosyl)imidazole-4-carboxamide + fumarate [RHEA:23920]
  N(6)-(1,2-dicarboxyethyl)-AMP = fumarate + AMP [RHEA:16853]
